Organism: Bacillus subtilis sub subtilis 168, genome GCF_000009045.1 (Bacilli); 3 of 4 orthologous groups of one pathway present.

- ProB, Glutamate 5-kinase (COG0263; EC 2.7.2.11): BSU_13120 (NP_389195.2, 365 aa), BSU_18470 (NP_389729.1, 371 aa)
- ProA, Gamma-glutamyl phosphate reductase (COG0014; EC 1.2.1.41): BSU_13130 (NP_389196.2, 415 aa)
- ProC, Pyrroline-5-carboxylate reductase (COG0345; EC 1.5.1.2): BSU_12910 (NP_389174.1, 272 aa), BSU_18480 (NP_389730.2, 297 aa), BSU_23800 (NP_390261.1, 278 aa), BSU_25600 (NP_390438.1, 273 aa)
Not found in this genome: OCDMu (COG2423)

Pathway or system: Proline biosynthesis.
